Phosphatidylinositol signaling system - Acropora digitifera (stony coral)
KEGG pathway adf04070
Organism: Acropora digitifera (stony coral) (Eukaryotes > Animals > other Eumetazoa > Cnidarians)
Derived from the reference map by orthology, which does not show that the pathway is active here.
Class: Environmental Information Processing > Signal transduction

## Reactions
- 1D-myo-Inositol 3-phosphate => myo-Inositol. 1D-myo-Inositol 3-phosphate + H2O <=> myo-Inositol + Orthophosphate (R01187, EC 3.1.3.25). Catalysed by myo-inositol-1(or 4)-monophosphatase: 107329378.
- myo-Inositol + CDP-diacylglycerol => 1-Phosphatidyl-D-myo-inositol. CDP-diacylglycerol + myo-Inositol <=> CMP + 1-Phosphatidyl-D-myo-inositol (R01802, EC 2.7.8.11). Catalysed by CDP-diacylglycerol--inositol 3-phosphatidyltransferase: 107341210, 107347762.
- 1-Phosphatidyl-D-myo-inositol => 1,2-Diacyl-sn-glycerol + Inositol 1-phosphate. 1-Phosphatidyl-D-myo-inositol + H2O <=> Inositol 1-phosphate + 1,2-Diacyl-sn-glycerol (R03332, EC 3.1.4.11). Catalysed by phosphatidylinositol phospholipase C, gamma-1: 107357605; phosphatidylinositol phospholipase C, delta: 107333500, 107346860; phosphatidylinositol phospholipase C, beta: 107341838, 107341839.
- Inositol 1-phosphate => myo-Inositol. Inositol 1-phosphate + H2O <=> myo-Inositol + Orthophosphate (R01185, EC 3.1.3.25). Catalysed by myo-inositol-1(or 4)-monophosphatase: 107329378.
- 1,2-Diacyl-sn-glycerol => Phosphatidate. ATP + 1,2-Diacyl-sn-glycerol <=> ADP + Phosphatidate (R02240, EC 2.7.1.107). Catalysed by diacylglycerol kinase (ATP): 107329067, 107333674, 107338860, 107340381, 107343292, 107349317, 107356478.
- Phosphatidate => CDP-diacylglycerol. CTP + Phosphatidate <=> Diphosphate + CDP-diacylglycerol (R01799, EC 2.7.7.41). Catalysed by phosphatidate cytidylyltransferase: 107350001.
- 1-Phosphatidyl-D-myo-inositol => 1-Phosphatidyl-1D-myo-inositol 4-phosphate. ATP + 1-Phosphatidyl-D-myo-inositol <=> ADP + 1-Phosphatidyl-1D-myo-inositol 4-phosphate (R03361, EC 2.7.1.67). Catalysed by phosphatidylinositol 4-kinase A: 107336630; phosphatidylinositol 4-kinase type 2: 107354922; phosphatidylinositol 4-kinase B: 107342101.
- 1-Phosphatidyl-1D-myo-inositol 4-phosphate => 1-Phosphatidyl-D-myo-inositol 4,5-bisphosphate. ATP + 1-Phosphatidyl-1D-myo-inositol 4-phosphate <=> ADP + 1-Phosphatidyl-D-myo-inositol 4,5-bisphosphate (R03469, EC 2.7.1.68). Catalysed by 1-phosphatidylinositol-4-phosphate 5-kinase: 107347233.
- 1-Phosphatidyl-D-myo-inositol 4,5-bisphosphate => D-myo-Inositol 1,4,5-trisphosphate + 1,2-Diacyl-sn-glycerol. 1-Phosphatidyl-D-myo-inositol 4,5-bisphosphate + H2O <=> D-myo-Inositol 1,4,5-trisphosphate + 1,2-Diacyl-sn-glycerol (R03435, EC 3.1.4.11). Catalysed by phosphatidylinositol phospholipase C, gamma-1: 107357605; phosphatidylinositol phospholipase C, delta: 107333500, 107346860; phosphatidylinositol phospholipase C, beta: 107341838, 107341839.
- D-myo-Inositol 1,4,5-trisphosphate => 1D-myo-Inositol 1,4-bisphosphate. D-myo-Inositol 1,4,5-trisphosphate + H2O <=> 1D-myo-Inositol 1,4-bisphosphate + Orthophosphate (R03394, EC 3.1.3.56). Catalysed by inositol polyphosphate 5-phosphatase INPP5A: 107340984.
- 1D-myo-Inositol 1,4-bisphosphate => myo-Inositol 4-phosphate. 1D-myo-Inositol 1,3,4-trisphosphate + H2O <=> D-myo-Inositol 3,4-bisphosphate + Orthophosphate (R03427, EC 3.1.3.57). Catalysed by inositol polyphosphate 1-phosphatase: 107348893.
- myo-Inositol 4-phosphate => myo-Inositol. myo-Inositol 4-phosphate + H2O <=> myo-Inositol + Orthophosphate (R01186, EC 3.1.3.25). Catalysed by myo-inositol-1(or 4)-monophosphatase: 107329378.
- D-myo-Inositol 1,4,5-trisphosphate => 1D-myo-Inositol 1,3,4,5-tetrakisphosphate. ATP + D-myo-Inositol 1,4,5-trisphosphate <=> ADP + 1D-myo-Inositol 1,3,4,5-tetrakisphosphate (R03433, EC 2.7.1.127). Catalysed by 1D-myo-inositol-triphosphate 3-kinase: 107353172.
- 1D-myo-Inositol 1,3,4,5-tetrakisphosphate => 1D-myo-Inositol 1,3,4-trisphosphate. 1D-myo-Inositol 1,3,4,5-tetrakisphosphate + H2O <=> 1D-myo-Inositol 1,3,4-trisphosphate + Orthophosphate (R03430, EC 3.1.3.56). Catalysed by inositol polyphosphate 5-phosphatase INPP5A: 107340984.
- 1D-myo-Inositol 1,3,4-trisphosphate => D-myo-Inositol 3,4-bisphosphate. 1D-myo-Inositol 1,4-bisphosphate + H2O <=> myo-Inositol 4-phosphate + Orthophosphate (R03393, EC 3.1.3.57). Catalysed by inositol polyphosphate 1-phosphatase: 107348893.
- 1D-myo-Inositol 1,3,4,6-tetrakisphosphate => 1D-myo-Inositol 1,3,4,5,6-pentakisphosphate. ATP + 1D-myo-Inositol 1,3,4,6-tetrakisphosphate <=> ADP + 1D-myo-Inositol 1,3,4,5,6-pentakisphosphate (R03478, EC 2.7.1.140). Catalysed by inositol-polyphosphate multikinase: 107358834.
- 1D-myo-Inositol 1,3,4,5,6-pentakisphosphate => Phytic acid. Phytic acid + ADP <=> 1D-myo-Inositol 1,3,4,5,6-pentakisphosphate + ATP (R05202, EC 2.7.1.158). Catalysed by inositol-pentakisphosphate 2-kinase: 107354595.
- Phytic acid => 1-Diphosinositol pentakisphosphate. ATP + Phytic acid <=> ADP + 1-Diphosinositol pentakisphosphate (R05799, EC 2.7.4.24). Catalysed by inositol-hexakisphosphate/diphosphoinositol-pentakisphosphate 1-kinase: 107353158.
- 1-Diphosinositol pentakisphosphate => 1D-myo-Inositol 1,5-bis(diphosphate) 2,3,4,6-tetrakisphosphate. ATP + 1-Diphosinositol pentakisphosphate <=> ADP + 1D-myo-Inositol 1,5-bis(diphosphate) 2,3,4,6-tetrakisphosphate (R10548, EC 2.7.4.21). Catalysed by inositol-hexakisphosphate 5-kinase: 107339049.
- Phytic acid => 5-PP-InsP5. ATP + Phytic acid <=> ADP + 5-PP-InsP5 (R09087, EC 2.7.4.21). Catalysed by inositol-hexakisphosphate 5-kinase: 107339049.
- 5-PP-InsP5 => 1D-myo-Inositol 1,5-bis(diphosphate) 2,3,4,6-tetrakisphosphate. ATP + 5-PP-InsP5 <=> ADP + 1D-myo-Inositol 1,5-bis(diphosphate) 2,3,4,6-tetrakisphosphate (R08964, EC 2.7.4.24). Catalysed by inositol-hexakisphosphate/diphosphoinositol-pentakisphosphate 1-kinase: 107353158.
- 1D-myo-Inositol 1,3,4,5-tetrakisphosphate => 1D-myo-Inositol 1,3,4,5,6-pentakisphosphate. ATP + 1D-myo-Inositol 1,3,4,5-tetrakisphosphate <=> ADP + 1D-myo-Inositol 1,3,4,5,6-pentakisphosphate (R10953, EC 2.7.1.151). Catalysed by inositol-polyphosphate multikinase: 107358834.
- D-myo-Inositol 1,4,5-trisphosphate => 1D-myo-Inositol 1,4,5,6-tetrakisphosphate. ATP + D-myo-Inositol 1,4,5-trisphosphate <=> ADP + 1D-myo-Inositol 1,4,5,6-tetrakisphosphate (R05800, EC 2.7.1.151). Catalysed by inositol-polyphosphate multikinase: 107358834.
- 1D-myo-Inositol 1,4,5,6-tetrakisphosphate => 1D-myo-Inositol 1,3,4,5,6-pentakisphosphate. ATP + 1D-myo-Inositol 1,4,5,6-tetrakisphosphate <=> ADP + 1D-myo-Inositol 1,3,4,5,6-pentakisphosphate (R05801, EC 2.7.1.151). Catalysed by inositol-polyphosphate multikinase: 107358834.
- 1-Phosphatidyl-D-myo-inositol 4,5-bisphosphate => 1-Phosphatidyl-1D-myo-inositol 4-phosphate. 1-Phosphatidyl-D-myo-inositol 4,5-bisphosphate + H2O <=> 1-Phosphatidyl-1D-myo-inositol 4-phosphate + Orthophosphate (R04404, EC 3.1.3.36). Catalysed by inositol polyphosphate 5-phosphatase INPP5B/F: 107355825; inositol polyphosphate 5-phosphatase INPP5E: 107337873, 107337874; synaptojanin: 107353636.
- 1-Phosphatidyl-1D-myo-inositol 4-phosphate => 1-Phosphatidyl-1D-myo-inositol 3,4-bisphosphate. ATP + 1-Phosphatidyl-1D-myo-inositol 4-phosphate <=> ADP + 1-Phosphatidyl-1D-myo-inositol 3,4-bisphosphate (R05795, EC 2.7.1.154). Catalysed by phosphatidylinositol-4-phosphate 3-kinase: 107335827; phosphoinositide-3-kinase regulatory subunit alpha/beta/delta: 107335159.
- 1-Phosphatidyl-1D-myo-inositol 3-phosphate => 1-Phosphatidyl-D-myo-inositol. 1-Phosphatidyl-1D-myo-inositol 3-phosphate + H2O <=> 1-Phosphatidyl-D-myo-inositol + Orthophosphate (R03363, EC 3.1.3.67). Catalysed by phosphatidylinositol-3,4,5-trisphosphate 3-phosphatase and dual-specificity protein phosphatase PTEN: 107346271.
- 1-Phosphatidyl-D-myo-inositol => 1-Phosphatidyl-1D-myo-inositol 3-phosphate. ATP + 1-Phosphatidyl-D-myo-inositol <=> ADP + 1-Phosphatidyl-1D-myo-inositol 3-phosphate (R03362, EC 2.7.1.137, 2.7.1.154). Catalysed by phosphatidylinositol 3-kinase: 107334220; phosphatidylinositol-4-phosphate 3-kinase: 107335827; phosphoinositide-3-kinase regulatory subunit alpha/beta/delta: 107335159.
- 1-Phosphatidyl-1D-myo-inositol 3,5-bisphosphate => 1-Phosphatidyl-1D-myo-inositol 5-phosphate. 1-Phosphatidyl-1D-myo-inositol 3,5-bisphosphate + H2O <=> 1-Phosphatidyl-1D-myo-inositol 5-phosphate + Orthophosphate (R10928, EC 3.1.3.95). Catalysed by myotubularin-related protein 1/2: 107331058, 107331875, 107342898; myotubularin-related protein 3/4: 107351736; myotubularin-related protein 6/7/8: 107330184, 107355402; myotubularin-related protein 14: 107330431, 107342002.
- 1-Phosphatidyl-1D-myo-inositol 5-phosphate => 1-Phosphatidyl-D-myo-inositol 4,5-bisphosphate. ATP + 1-Phosphatidyl-1D-myo-inositol 5-phosphate <=> ADP + 1-Phosphatidyl-D-myo-inositol 4,5-bisphosphate (R05803, EC 2.7.1.149). Catalysed by 1-phosphatidylinositol-5-phosphate 4-kinase: 107351492, 107351493.
- 1-Phosphatidyl-D-myo-inositol 4,5-bisphosphate => Phosphatidylinositol-3,4,5-trisphosphate. ATP + 1-Phosphatidyl-D-myo-inositol 4,5-bisphosphate <=> ADP + Phosphatidylinositol-3,4,5-trisphosphate (R04545, EC 2.7.1.153). Catalysed by phosphatidylinositol-4,5-bisphosphate 3-kinase catalytic subunit alpha/beta/delta: 107327044; phosphoinositide-3-kinase regulatory subunit alpha/beta/delta: 107335159.
- Phosphatidylinositol-3,4,5-trisphosphate => 1-Phosphatidyl-D-myo-inositol 4,5-bisphosphate. Phosphatidylinositol-3,4,5-trisphosphate + H2O <=> 1-Phosphatidyl-D-myo-inositol 4,5-bisphosphate + Orthophosphate (R04513, EC 3.1.3.67). Catalysed by phosphatidylinositol-3,4,5-trisphosphate 3-phosphatase and dual-specificity protein phosphatase PTEN: 107346271.
- 1-Phosphatidyl-D-myo-inositol 4,5-bisphosphate => 1-Phosphatidyl-1D-myo-inositol 5-phosphate. 1-Phosphatidyl-D-myo-inositol 4,5-bisphosphate + H2O <=> 1-Phosphatidyl-1D-myo-inositol 5-phosphate + Orthophosphate (R08981, EC 3.1.3.78). Catalysed by phosphatidylinositol-4,5-bisphosphate 4-phosphatase: 107342237.
- Phosphatidylinositol-3,4,5-trisphosphate => 1-Phosphatidyl-1D-myo-inositol 3,4-bisphosphate. Phosphatidylinositol-3,4,5-trisphosphate + H2O <=> 1-Phosphatidyl-1D-myo-inositol 3,4-bisphosphate + Orthophosphate (R09827, EC 3.1.3.36, 3.1.3.86). Catalysed by inositol polyphosphate 5-phosphatase INPP5B/F: 107355825; phosphatidylinositol-3,4,5-trisphosphate 5-phosphatase 2: 107355719; inositol polyphosphate 5-phosphatase INPP5E: 107337873, 107337874; synaptojanin: 107353636.
- 1-Phosphatidyl-1D-myo-inositol 4-phosphate => 1,2-Diacyl-sn-glycerol + 1D-myo-Inositol 1,4-bisphosphate. 1-Phosphatidyl-1D-myo-inositol 4-phosphate + H2O <=> 1D-myo-Inositol 1,4-bisphosphate + 1,2-Diacyl-sn-glycerol (R10952, EC 3.1.4.11). Catalysed by phosphatidylinositol phospholipase C, gamma-1: 107357605; phosphatidylinositol phospholipase C, delta: 107333500, 107346860; phosphatidylinositol phospholipase C, beta: 107341838, 107341839.
- 1-Phosphatidyl-1D-myo-inositol 4-phosphate => 1-Phosphatidyl-D-myo-inositol. 1-Phosphatidyl-1D-myo-inositol 4-phosphate + H2O <=> 1-Phosphatidyl-D-myo-inositol + Orthophosphate (R11680, EC 3.1.3.-). Catalysed by phosphatidylinositol 4-phosphatase: 107358248; phosphatidylinositol 4-phosphatase: 107355889.

## Other genes on the map
- 107345998: inositol monophosphatase 3-like [K15759; EC 3.1.3.7]
- 107329887: neo-calmodulin-like [K02183]
- 107330453: calmodulin-alpha-like [K02183]
- 107330891: calmodulin-like [K02183]
- 107335225: calmodulin-A-like [K02183]
- 107335226: calmodulin-like [K02183]
- 107335233: calmodulin-A-like [K02183]
- 107335234: calmodulin-A-like [K02183]
- 107336963: caltractin-like [K02183]
- 107340817: calmodulin-like [K02183]
- 107341081: calmodulin-A-like [K02183]
- 107343607: calmodulin [K02183]
- 107343608: calmodulin-beta-like [K02183]
- 107343625: calmodulin-like [K02183]
- 107345284: calmodulin-like [K02183]
- 107345287: calmodulin-like protein 3 [K02183]
- 107346864: calmodulin-like [K02183]
- 107346865: calmodulin-like [K02183]
- 107348442: calmodulin-2/4-like [K02183]
- 107348450: calmodulin-alpha-like [K02183]
- 107348473: calmodulin-like [K02183]
- 107348475: neo-calmodulin-like [K02183]
- 107349199: calmodulin-like [K02183]
- 107349229: neo-calmodulin-like [K02183]
- 107349230: calmodulin-like [K02183]
- 107351392: troponin C, isoform 2A-like [K02183]
- 107355655: calmodulin-like [K02183]
- 107355663: calmodulin-A-like [K02183]
- 107357044: calmodulin-like [K02183]
